Gluconeogenesis in Marinomonas hwangdonensis

Class: Carbohydrate biosynthesis. Proteins placed by automatic annotation (unreviewed entries).

Member: pyruvate, water dikinase (EC 2.7.9.2). Genes: EBI00_01570 (A0A3M8QAS1)
  pyruvate + ATP + H2O = phosphoenolpyruvate + AMP + phosphate + 2 H(+) [RHEA:11364]
Member: glucose-6-phosphate isomerase (EC 5.3.1.9). Genes: pgi (EBI00_14215, A0A3M8PXG0)
  alpha-D-glucose 6-phosphate = beta-D-fructose 6-phosphate [RHEA:11816]
Member: triose-phosphate isomerase (EC 5.3.1.1). Genes: tpiA (EBI00_01060, A0A3M8Q9I3)
  D-glyceraldehyde 3-phosphate = dihydroxyacetone phosphate [RHEA:18585]
Member: phosphoenolpyruvate carboxykinase (ATP) (EC 4.1.1.49). Genes: pckA (EBI00_05240, A0A3M8Q8I0)
  oxaloacetate + ATP = phosphoenolpyruvate + ADP + CO2 [RHEA:18617]
